Pyrimidine metabolism in Komagataella phaffii GS115
Subsystem of ihGlycopastoris (YeastsModels), a genome-scale metabolic model of Komagataella phaffii GS115. It holds 44 reactions and 63 genes.

1. (S)-Dihydroorotate:oxygen oxidoreductase
   Oxygen_O2 + (S)-Dihydroorotate_C5H6N2O4 <-> H2O2_H2O2 + Orotate_C5H4N2O4  (mitochondrion)
   Genes: PAS_chr2-2_0021

2. NADPH:oxidized-thioredoxin oxidoreductase
   NADP+_C21H28N7O17P3 + Thioredoxin_C10H14N4O4S2R4 <-> H+_H + NADPH_C21H30N7O17P3 + Thioredoxin disulfide_C10H12N4O4S2R4  (cytosol)
   Genes: PAS_chr2-2_0480

3. ATP:dCMP phosphotransferase
   ATP_C10H16N5O13P3 + dCMP_C9H14N3O7P <-> ADP_C10H15N5O10P2 + dCDP_C9H15N3O10P2  (cytosol)
   Genes: PAS_chr2-1_0543

4. ATP:CMP phosphotransferase
   ATP_C10H16N5O13P3 + CMP_C9H14N3O8P <-> ADP_C10H15N5O10P2 + CDP_C9H15N3O11P2  (cytosol)
   Genes: PAS_chr2-1_0543

5. ATP:UMP phosphotransferase
   ATP_C10H16N5O13P3 + UMP_C9H13N2O9P <-> ADP_C10H15N5O10P2 + UDP_C9H14N2O12P2  (cytosol)
   Genes: PAS_chr2-1_0543

6. 2'-Deoxyuridine 5'-diphosphate:oxidized-thioredoxin
   UDP_C9H14N2O12P2 + Thioredoxin_C10H14N4O4S2R4 -> H2O_H2O + Thioredoxin disulfide_C10H12N4O4S2R4 + dUDP_C9H14N2O11P2  (cytosol)
   Genes: PAS_chr1-1_0282 and PAS_chr4_0197

7. ATP:dUDP phosphotransferase
   ATP_C10H16N5O13P3 + dUDP_C9H14N2O11P2 -> ADP_C10H15N5O10P2 + dUTP_C9H15N2O14P3  (cytosol)
   Genes: PAS_chr2-2_0059

8. ATP:UDP phosphotransferase
   ATP_C10H16N5O13P3 + UDP_C9H14N2O12P2 <-> ADP_C10H15N5O10P2 + UTP_C9H15N2O15P3  (cytosol)
   Genes: PAS_chr2-2_0059

9. Uridine triphosphate pyrophosphohydrolase
   H2O_H2O + UTP_C9H15N2O15P3 -> Diphosphate_H4O7P2 + UMP_C9H13N2O9P  (cytosol)
   Genes: PAS_chr3_1255

10. Orotidine-5'-phosphate:diphosphate
   Diphosphate_H4O7P2 + Orotidine 5'-phosphate_C10H13N2O11P <-> 5-Phospho-alpha-D-ribose 1-diphosphate_C5H13O14P3 + Orotate_C5H4N2O4  (cytosol)
   Genes: PAS_chr3_1197

11. UMP:diphosphate phospho-alpha-D-ribosyltransferase
   5-Phospho-alpha-D-ribose 1-diphosphate_C5H13O14P3 + Uracil_C4H4N2O2 <-> Diphosphate_H4O7P2 + UMP_C9H13N2O9P  (cytosol)
   Genes: PAS_chr1-1_0262

12. CTP:RNA cytidylyltransferase (DNA-directed);
   Diphosphate_H4O7P2 + RNA_C10H18O13P2R2(C5H8O6PR)n -> CTP_C9H16N3O14P3  (cytosol)
   Genes: (PAS_chr1-4_0359) or (PAS_chr2-1_0223) or (PAS_chr2-2_0309) or (PAS_chr2-2_0104) or (PAS_chr3_0157) or (PAS_chr3_0244) or (PAS_chr3_0707) or (PAS_chr4_0344) or (PAS_chr4_0906) or (PAS_chr3_0942 and PAS_chr1-1_0259 and PAS_chr3_0568 and PAS_chr3_0651 and PAS_chr3_0574 and PAS_chr2-2_0431 and PAS_chr2-2_0387 and PAS_chr2-1_0125 and PAS_chr2-1_0554 and PAS_chr4_0826 and PAS_chr1-4_0324 and PAS_chr4_0925 and PAS_chr4_0697 and PAS_chr4_0302 and PAS_chr4_0239 and PAS_chr4_0735)

13. ATP:CDP phosphotransferase
   ATP_C10H16N5O13P3 + CDP_C9H15N3O11P2 <-> ADP_C10H15N5O10P2 + CTP_C9H16N3O14P3  (cytosol)
   Genes: PAS_chr2-2_0059

14. ATP:dTDP phosphotransferase
   ATP_C10H16N5O13P3 + dTDP_C10H16N2O11P2 <-> ADP_C10H15N5O10P2 + dTTP_C10H17N2O14P3  (cytosol)
   Genes: PAS_chr2-2_0059

15. ATP:dCDP phosphotransferase
   ATP_C10H16N5O13P3 + dCDP_C9H15N3O10P2 <-> ADP_C10H15N5O10P2 + dCTP_C9H16N3O13P3  (cytosol)
   Genes: PAS_chr2-2_0059

16. ATP:dTMP phosphotransferase
   ATP_C10H16N5O13P3 + dTMP_C10H15N2O8P <-> ADP_C10H15N5O10P2 + dTDP_C10H16N2O11P2  (cytosol)
   Genes: PAS_chr3_0262

17. UTP:RNA uridylyltransferase
   Diphosphate_H4O7P2 + RNA_C10H18O13P2R2(C5H8O6PR)n -> UTP_C9H15N2O15P3  (cytosol)
   Genes: (PAS_chr1-4_0359) or (PAS_chr2-1_0223) or (PAS_chr2-2_0434) or (PAS_chr2-2_0309) or (PAS_chr2-2_0104) or (PAS_chr3_0157) or (PAS_chr3_0244) or (PAS_chr3_0707) or (PAS_chr4_0344) or (PAS_chr4_0906) or (PAS_chr3_0942 and PAS_chr1-1_0259 and PAS_chr3_0568 and PAS_chr3_0651 and PAS_chr3_0574 and PAS_chr2-2_0431 and PAS_chr2-2_0387 and PAS_chr2-1_0125 and PAS_chr2-1_0554 and PAS_chr4_0826 and PAS_chr1-4_0324 and PAS_chr4_0925 and PAS_chr4_0697 and PAS_chr4_0302 and PAS_chr4_0239 and PAS_chr4_0735)

18. UTP:ammonia ligase (ADP-forming)
   ATP_C10H16N5O13P3 + UTP_C9H15N2O15P3 + NH3_H3N -> ADP_C10H15N5O10P2 + Orthophosphate_H3O4P + CTP_C9H16N3O14P3  (cytosol)
   Genes: PAS_chr4_0994

19. deoxyuridine:orthophosphate 2-deoxy-D-ribosyltransferase;
   Orthophosphate_H3O4P + Deoxyuridine_C9H12N2O5 <-> 2-Deoxy-D-ribose 1-phosphate_C5H11O7P + Uracil_C4H4N2O2  (cytosol)
   Genes: PAS_chr1-1_0132

20. Deoxycytidine triphosphate:DNA deoxynucleotidyltransferase
   Diphosphate_H4O7P2 + DNA_C10H17O8PR2(C5H8O5PR)n -> dCTP_C9H16N3O13P3  (cytosol)
   Genes: (PAS_chr2-1_0395) or (PAS_chr2-1_0500) or (PAS_chr4_0323) or (PAS_chr3_0765 and PAS_chr3_0703 and PAS_chr2-1_0868 and PAS_chr2-1_0163 and PAS_chr2-1_0100 and PAS_chr2-1_0697 and PAS_chr2-2_0349 and PAS_chr1-4_0703 and PAS_chr4_0229 and PAS_chr1-3_0083)

21. deoxythymidine triphosphate:DNA deoxynucleotidyltransferase
   Diphosphate_H4O7P2 + DNA_C10H17O8PR2(C5H8O5PR)n -> dTTP_C10H17N2O14P3  (cytosol)
   Genes: (PAS_chr2-1_0395) or (PAS_chr2-1_0500) or (PAS_chr4_0323) or (PAS_chr3_0765 and PAS_chr3_0703 and PAS_chr2-1_0868 and PAS_chr2-1_0163 and PAS_chr2-1_0100 and PAS_chr2-1_0697 and PAS_chr2-2_0349 and PAS_chr1-4_0703 and PAS_chr4_0229 and PAS_chr1-3_0083)

22. dUTP nucleotidohydrolase
   H2O_H2O + dUTP_C9H15N2O14P3 -> Diphosphate_H4O7P2 + dUMP_C9H13N2O8P  (cytosol)
   Genes: (PAS_chr3_1255) or (PAS_chr2-1_0478)

23. 5,10-Methylenetetrahydrofolate:dUMP C-methyltransferase
   5,10-Methylenetetrahydrofolate_C20H23N7O6 + dUMP_C9H13N2O8P -> Dihydrofolate_C19H21N7O6 + dTMP_C10H15N2O8P  (cytosol)
   Genes: PAS_chr3_0996

24. ATP:dUMP phosphotransferase
   ATP_C10H16N5O13P3 + dUMP_C9H13N2O8P -> ADP_C10H15N5O10P2 + dUDP_C9H14N2O11P2  (cytosol)
   Genes: PAS_chr3_0262

25. 2'-Deoxyuridine 5'-monophosphate phosphohydrolase
   H2O_H2O + dUMP_C9H13N2O8P -> Orthophosphate_H3O4P + Deoxyuridine_C9H12N2O5  (cytosol)

26. Cytidine-5'-monophosphate phosphohydrolase
   H2O_H2O + CMP_C9H14N3O8P -> Orthophosphate_H3O4P + Cytidine_C9H13N3O5  (cytosol)

27. ATP:cytidine 5'-phosphotransferase
   ATP_C10H16N5O13P3 + Cytidine_C9H13N3O5 -> ADP_C10H15N5O10P2 + CMP_C9H14N3O8P  (cytosol)
   Genes: PAS_chr2-1_0770

28. GTP:cytidine 5'-phosphotransferase
   GTP_C10H16N5O14P3 + Cytidine_C9H13N3O5 -> GDP_C10H15N5O11P2 + CMP_C9H14N3O8P  (cytosol)
   Genes: PAS_chr2-1_0770

29. Cytidine ribohydrolase
   H2O_H2O + Cytidine_C9H13N3O5 -> D-Ribose_C5H10O5 + Cytosine_C4H5N3O  (cytosol)

30. Cytosine aminohydrolase
   H2O_H2O + Cytosine_C4H5N3O -> NH3_H3N + Uracil_C4H4N2O2  (cytosol)
   Genes: PAS_chr2-1_0047

31. Cytidine aminohydrolase
   H2O_H2O + Cytidine_C9H13N3O5 -> NH3_H3N + Uridine_C9H12N2O6  (cytosol)
   Genes: PAS_chr3_0726

32. ATP:uridine 5'-phosphotransferase
   ATP_C10H16N5O13P3 + Uridine_C9H12N2O6 -> ADP_C10H15N5O10P2 + UMP_C9H13N2O9P  (cytosol)
   Genes: PAS_chr2-1_0770

33. GTP:uridine 5'-phosphotransferase
   GTP_C10H16N5O14P3 + Uridine_C9H12N2O6 -> GDP_C10H15N5O11P2 + UMP_C9H13N2O9P  (cytosol)
   Genes: PAS_chr2-1_0770

34. (S)-dihydroorotate amidohydrolase
   H2O_H2O + (S)-Dihydroorotate_C5H6N2O4 <-> N-Carbamoyl-L-aspartate_C5H8N2O5  (cytosol)
   Genes: PAS_chr2-1_0593

35. dCMP aminohydrolase
   H2O_H2O + dCMP_C9H14N3O7P -> NH3_H3N + dUMP_C9H13N2O8P  (cytosol)
   Genes: PAS_chr1-1_0163

36. UDP-glucose glucophosphohydrolase
   H2O_H2O + UDP-glucose_C15H24N2O17P2 -> D-Glucose 1-phosphate_C6H13O9P + UMP_C9H13N2O9P  (cytosol)

37. hydrogen-carbonate:L-glutamine amido-ligase (ADP-forming,
   2 ATP_C10H16N5O13P3 + H2O_H2O + CO2_CO2 + L-Glutamine_C5H10N2O3 -> 2 ADP_C10H15N5O10P2 + Orthophosphate_H3O4P + L-Glutamate_C5H9NO4 + Carbamoyl phosphate_CH4NO5P  (cytosol)
   Genes: PAS_chr3_0799 and PAS_chr4_0138

38. carbamoyl-phosphate:L-aspartate carbamoyltransferase
   L-Aspartate_C4H7NO4 + Carbamoyl phosphate_CH4NO5P -> Orthophosphate_H3O4P + N-Carbamoyl-L-aspartate_C5H8N2O5  (cytosol)
   Genes: PAS_chr2-2_0142

39. 2'-Deoxycytidine diphosphate:oxidized-thioredoxin 2'-oxidoreductase
   Thioredoxin_C10H14N4O4S2R4 + CDP_C9H15N3O11P2 -> H2O_H2O + Thioredoxin disulfide_C10H12N4O4S2R4 + dCDP_C9H15N3O10P2  (cytosol)
   Genes: PAS_chr1-1_0282 and PAS_chr4_0197

40. CTP:RNA cytidylyltransferase (DNA-directed);
   Diphosphate_H4O7P2 + RNA_C10H18O13P2R2(C5H8O6PR)n -> CTP_C9H16N3O14P3  (mitochondrion)
   Genes: (PAS_chr1-4_0022) or (PAS_chr1-4_0359) or (PAS_chr2-2_0309) or (PAS_chr2-2_0104) or (PAS_chr3_0157) or (PAS_chr3_0244) or (PAS_chr3_0707) or (PAS_chr4_0344) or (PAS_chr4_0906)

41. UTP:RNA uridylyltransferase
   Diphosphate_H4O7P2 + RNA_C10H18O13P2R2(C5H8O6PR)n -> UTP_C9H15N2O15P3  (mitochondrion)
   Genes: (PAS_chr1-4_0022) or (PAS_chr1-4_0359) or (PAS_chr2-2_0309) or (PAS_chr2-2_0104) or (PAS_chr3_0157) or (PAS_chr3_0244) or (PAS_chr3_0707) or (PAS_chr4_0344) or (PAS_chr4_0906)

42. Deoxycytidine triphosphate:DNA deoxynucleotidyltransferase
   Diphosphate_H4O7P2 + DNA_C10H17O8PR2(C5H8O5PR)n -> dCTP_C9H16N3O13P3  (mitochondrion)

43. deoxythymidine triphosphate:DNA deoxynucleotidyltransferase
   Diphosphate_H4O7P2 + DNA_C10H17O8PR2(C5H8O5PR)n -> dTTP_C10H17N2O14P3  (mitochondrion)

44. orotidine-5'-phosphate carboxy-lyase (UMP-forming)
   Orotidine 5'-phosphate_C10H13N2O11P -> CO2_CO2 + UMP_C9H13N2O9P  (cytosol)
   Genes: PAS_chr3_0381

Genes: PAS_chr1-1_0282, PAS_chr4_0197, PAS_chr2-2_0021, PAS_chr2-2_0480, PAS_chr3_0996, PAS_chr2-2_0142, PAS_chr1-1_0132, PAS_chr3_1197, PAS_chr1-1_0262, PAS_chr2-1_0770, PAS_chr2-1_0543, PAS_chr3_0262, PAS_chr2-2_0059, PAS_chr1-4_0022, PAS_chr1-4_0359, PAS_chr2-2_0309, PAS_chr2-2_0104, PAS_chr3_0157, PAS_chr3_0244, PAS_chr3_0707, PAS_chr4_0344, PAS_chr4_0906, PAS_chr2-1_0223, PAS_chr3_0942, PAS_chr1-1_0259, PAS_chr3_0568, PAS_chr3_0651, PAS_chr3_0574, PAS_chr2-2_0431, PAS_chr2-2_0387, PAS_chr2-1_0125, PAS_chr2-1_0554, PAS_chr4_0826, PAS_chr1-4_0324, PAS_chr4_0925, PAS_chr4_0697, PAS_chr4_0302, PAS_chr4_0239, PAS_chr4_0735, PAS_chr2-2_0434, PAS_chr2-1_0395, PAS_chr2-1_0500, PAS_chr4_0323, PAS_chr3_0765, PAS_chr3_0703, PAS_chr2-1_0868, PAS_chr2-1_0163, PAS_chr2-1_0100, PAS_chr2-1_0697, PAS_chr2-2_0349, PAS_chr1-4_0703, PAS_chr4_0229, PAS_chr1-3_0083, PAS_chr2-1_0593, PAS_chr2-1_0047, PAS_chr1-1_0163, PAS_chr3_0726, PAS_chr3_1255, PAS_chr2-1_0478, PAS_chr3_0381, PAS_chr4_0994, PAS_chr3_0799, PAS_chr4_0138